Pyrimidine metabolism - Halioxenophilus aromaticivorans
KEGG pathway haro00240
Organism: Halioxenophilus aromaticivorans (Prokaryotes > Bacteria > other Gammaproteobacteria > Halioxenophilus)
Projected from a reference pathway through KEGG orthologs, so not all of it need apply to this organism.
Only part of this genome's gene assignments is listed here.
Class: Metabolism > Nucleotide metabolism

Pyrimidine ribonucleotide biosynthesis, UMP => UDP/UTP,CDP/CTP (module M00052, complete in this genome):
Step 1: UMP <=> UDP. ATP + UMP <=> ADP + UDP (R00158, EC 2.7.4.22). Catalysed by uridylate kinase: pyrH (R50071_13800).
Step 2: UDP <=> UTP. ATP + UDP <=> ADP + UTP (R00156, EC 2.7.4.6). Catalysed by nucleoside-diphosphate kinase: ndk (R50071_18300).
Step 3: UTP => CTP. ATP + UTP + Ammonia <=> ADP + Orthophosphate + CTP (R00571, EC 6.3.4.2). Catalysed by CTP synthase: R50071_31750. Alternatively: ATP + UTP + L-Glutamine + H2O <=> ADP + Orthophosphate + CTP + L-Glutamate (R00573, EC 6.3.4.2). Catalysed by CTP synthase: R50071_31750.
Step 4: CTP <=> CDP. ATP + CDP <=> ADP + CTP (R00570, EC 2.7.4.6). Catalysed by nucleoside-diphosphate kinase: ndk.

Further reactions:
* L-Glutamine => Carbamoyl phosphate. 2 ATP + L-Glutamine + HCO3- + H2O <=> 2 ADP + Orthophosphate + L-Glutamate + Carbamoyl phosphate (R00575, EC 6.3.5.5). Catalysed by carbamoyl-phosphate synthase large subunit: carB (R50071_38590); carbamoyl-phosphate synthase small subunit: carA (R50071_38600).
* N-Carbamoyl-L-aspartate <=> (S)-Dihydroorotate. (S)-Dihydroorotate + H2O <=> N-Carbamoyl-L-aspartate (R01993, EC 3.5.2.3). Catalysed by dihydroorotase: pyrC (R50071_15170).
* Orotate + 5-Phospho-alpha-D-ribose 1-diphosphate <=> Orotidine 5'-phosphate. Orotidine 5'-phosphate + Diphosphate <=> Orotate + 5-Phospho-alpha-D-ribose 1-diphosphate (R01870, EC 2.4.2.10). Catalysed by orotate phosphoribosyltransferase: pyrE (R50071_01530).
* Orotidine 5'-phosphate => UMP. Orotidine 5'-phosphate <=> UMP + CO2 (R00965, EC 4.1.1.23). Catalysed by orotidine-5'-phosphate decarboxylase: pyrF (R50071_19740).
* dUDP <=> dUTP. ATP + dUDP <=> ADP + dUTP (R02331, EC 2.7.4.6). Catalysed by nucleoside-diphosphate kinase: ndk.
* dTMP => dTDP. ATP + dTMP <=> ADP + dTDP (R02094, EC 2.7.4.9). Catalysed by dTMP kinase: tmk (R50071_23640).
* dTDP <=> dTTP. ATP + dTDP <=> ADP + dTTP (R02093, EC 2.7.4.6). Catalysed by nucleoside-diphosphate kinase: ndk.
* UMP => Uridine. UMP + H2O <=> Uridine + Orthophosphate (R00963, EC 3.1.3.5). Catalysed by 5'-nucleotidase: R50071_23780.
* Uridine => UMP. ATP + Uridine <=> ADP + UMP (R00964, EC 2.7.1.48). Catalysed by uridine kinase: udk (R50071_44870).
* UMP => Uracil. UMP + H2O <=> Uracil + D-Ribose 5-phosphate (R12955, EC 3.2.2.10). Catalysed by pyrimidine/purine-5'-nucleotide nucleosidase: ppnN (R50071_10690).
* Uridine => UMP. UTP + Uridine <=> UDP + UMP (R00967). Catalysed by uridine kinase: udk.
* Uridine => UMP. GTP + Uridine <=> GDP + UMP (R00968, EC 2.7.1.48). Catalysed by uridine kinase: udk.
* Uridine => UMP. ITP + Uridine <=> IDP + UMP (R00970). Catalysed by uridine kinase: udk.
* Uridine => UMP. dGTP + Uridine <=> dGDP + UMP (R01880). Catalysed by uridine kinase: udk.
* Uridine => UMP. dTTP + Uridine <=> dTDP + UMP (R02097). Catalysed by uridine kinase: udk.
* Uridine => UMP. dCTP + Uridine <=> dCDP + UMP (R02327). Catalysed by uridine kinase: udk.
* Uridine => UMP. dUTP + Uridine <=> dUDP + UMP (R02332). Catalysed by uridine kinase: udk.
* dUMP => dUDP. ATP + dUMP <=> ADP + dUDP (R02098, EC 2.7.4.9). Catalysed by dTMP kinase: tmk.
* dUMP => Deoxyuridine. dUMP + H2O <=> Deoxyuridine + Orthophosphate (R02102, EC 3.1.3.5, 3.1.3.89). Catalysed by 5'-nucleotidase: R50071_23780; 5'-deoxynucleotidase: yfbR (R50071_28990).
* dTMP => Thymidine. dTMP + H2O <=> Thymidine + Orthophosphate (R01569, EC 3.1.3.5, 3.1.3.89). Catalysed by 5'-nucleotidase: R50071_23780; 5'-deoxynucleotidase: yfbR.
* dTMP => Thymine. dTMP + H2O <=> Thymine + 2-Deoxy-D-ribose 1-phosphate (R12956, EC 3.2.2.10). Catalysed by pyrimidine/purine-5'-nucleotide nucleosidase: ppnN.
* dTTP => dTMP. dTTP + H2O <=> dTMP + Diphosphate (R11323, EC 3.6.1.9). Catalysed by nucleoside triphosphate diphosphatase: mazG (R50071_28140).
* UTP => UMP. UTP + H2O <=> UMP + Diphosphate (R00662, EC 3.6.1.9). Catalysed by nucleoside triphosphate diphosphatase: mazG.
* CTP => CMP. CTP + H2O <=> CMP + Diphosphate (R00515, EC 3.6.1.9). Catalysed by nucleoside triphosphate diphosphatase: mazG.
* CMP => Cytosine. CMP + H2O <=> Cytosine + D-Ribose 5-phosphate (R00510, EC 3.2.2.10). Catalysed by pyrimidine/purine-5'-nucleotide nucleosidase: ppnN.
* Cytidine => CMP. ATP + Cytidine <=> ADP + CMP (R00513, EC 2.7.1.48). Catalysed by uridine kinase: udk.
* CMP => Cytidine. CMP + H2O <=> Cytidine + Orthophosphate (R00511, EC 3.1.3.5). Catalysed by 5'-nucleotidase: R50071_23780.
* Cytidine => CMP. UTP + Cytidine <=> UDP + CMP (R00516). Catalysed by uridine kinase: udk.
* CMP <=> CDP. ATP + CMP <=> ADP + CDP (R00512, EC 2.7.4.25). Catalysed by CMP/dCMP kinase: cmk (R50071_19750).
* dCDP <=> dCTP. ATP + dCDP <=> ADP + dCTP (R02326, EC 2.7.4.6). Catalysed by nucleoside-diphosphate kinase: ndk.
* dCMP => Deoxycytidine. dCMP + H2O <=> Deoxycytidine + Orthophosphate (R01664, EC 3.1.3.5, 3.1.3.89). Catalysed by 5'-nucleotidase: R50071_23780; 5'-deoxynucleotidase: yfbR.
* dCMP <=> dCDP. ATP + dCMP <=> ADP + dCDP (R01665, EC 2.7.4.25). Catalysed by CMP/dCMP kinase: cmk.
* 2'-Deoxy-5-hydroxymethylcytidine-5'-diphosphate => 2'-Deoxy-5-hydroxymethylcytidine-5'-triphosphate. 2'-Deoxy-5-hydroxymethylcytidine-5'-diphosphate + ATP <=> 2'-Deoxy-5-hydroxymethylcytidine-5'-triphosphate + ADP (R00139, EC 2.7.4.6). Catalysed by nucleoside-diphosphate kinase: ndk.
* Deoxycytidine => Deoxyuridine. Deoxycytidine + H2O <=> Deoxyuridine + Ammonia (R02485, EC 3.5.4.5). Catalysed by cytidine deaminase: cdd (R50071_25350).
* dCTP => dUTP. dCTP + H2O <=> dUTP + Ammonia (R02325, EC 3.5.4.13). Catalysed by dCTP deaminase: dcd (R50071_14690).
* Cytidine => CMP. GTP + Cytidine <=> GDP + CMP (R00517, EC 2.7.1.48). Catalysed by uridine kinase: udk.
* Cytidine => CMP. dATP + Cytidine <=> dADP + CMP (R01548). Catalysed by uridine kinase: udk.
* Cytidine => Uridine. Cytidine + H2O <=> Uridine + Ammonia (R01878, EC 3.5.4.5). Catalysed by cytidine deaminase: cdd.
* Cytidine => CMP. dGTP + Cytidine <=> dGDP + CMP (R02091). Catalysed by uridine kinase: udk.
* Cytidine => CMP. dCTP + Cytidine <=> dCDP + CMP (R02371). Catalysed by uridine kinase: udk.
* Cytidine => CMP. dUTP + Cytidine <=> dUDP + CMP (R02372). Catalysed by uridine kinase: udk.

Modules complete in this genome:
* Pyrimidine ribonucleotide biosynthesis, UMP => UDP/UTP,CDP/CTP (M00052)
